Cell wall biosynthesis in Proteus vulgaris CSUR P1868
Subsystem of AGORA2 Proteus vulgaris CSUR P1868, a genome-scale metabolic model of Proteus vulgaris CSUR P1868, version 2.01. It holds 32 reactions and 20 genes.
Reactions are grouped by the subsystem they have in other AGORA2 strains.

1. glucosamine-1-phosphate N-acetyltransferase (G1PACT), EC 2.3.1.157
   Acetyl-CoA + D-Glucosamine 1-phosphate -> N-Acetyl-D-glucosamine 1-phosphate + CoA + H+  (cytoplasm)
   Genes: Proteus_vulgaris_CSUR_P1868__.RAST.CDS.3912 and Proteus_vulgaris_CSUR_P1868__.RAST.CDS.3912

2. glutamine synthetase (uaaAgld) (GLNSP1), EC 6.3.1.2
   ATP + Ammonium + Undecaprenyl-diphospho-N-acetylmuramoyl-(N-acetylglucosamine)-L-alanyl-D-glutamyl-L-lysyl-D-alanyl-D-alanine -> ADP + H+ + phosphate + Undecaprenyl-diphospho-N-acetylmuramoyl-(N-acetylglucosamine)-L-alanyl-D-glutaminyl-L-lysyl-D-alanyl-D-alanine  (cytoplasm)
   Genes: Proteus_vulgaris_CSUR_P1868__.RAST.CDS.1101

3. Hexadecanoyl(palmitoyl)-glycerol-3-phosphate O-acyltransferase (HDG3PACT)
   Glycerol 3-phosphate + fa6coa,Iso-C16:0 CoA Isohexadecanoyl-CoA <-> 1-hexadecanoyl-sn-glycerol 3-phosphate + CoA  (cytoplasm)
   Genes: Proteus_vulgaris_CSUR_P1868__.RAST.CDS.3693 or ((Proteus_vulgaris_CSUR_P1868__.RAST.CDS.2409 or Proteus_vulgaris_CSUR_P1868__.RAST.CDS.2410) and Proteus_vulgaris_CSUR_P1868__.RAST.CDS.2643)

4. phosphoglucosamine mutase (PGAMT), EC 5.4.2.10
   D-Glucosamine 1-phosphate <-> D-Glucosamine 6-phosphate  (cytoplasm)
   Genes: Proteus_vulgaris_CSUR_P1868__.RAST.CDS.2002

5. Stearoyl-glycerol-3-phosphate O-acyltransferase (SGAT)
   Glycerol 3-phosphate + Stearoyl-CoA (n-C18:0CoA) -> 1-octadecanoyl-sn-glycerol 3-phosphate + CoA  (cytoplasm)
   Genes: Proteus_vulgaris_CSUR_P1868__.RAST.CDS.3693 or (Proteus_vulgaris_CSUR_P1868__.RAST.CDS.2643 and (Proteus_vulgaris_CSUR_P1868__.RAST.CDS.2410 or Proteus_vulgaris_CSUR_P1868__.RAST.CDS.2409))

6. Tetradecanoyl-CoA(myristoyl)-glycerol-3-phosphate O-acyltransferase (TDG3PACT)
   Glycerol 3-phosphate + Tetradecanoyl-CoA (n-C14:0CoA) <-> 1-tetradecanoyl-sn-glycerol 3-phosphate + CoA  (cytoplasm)
   Genes: Proteus_vulgaris_CSUR_P1868__.RAST.CDS.3693 or (Proteus_vulgaris_CSUR_P1868__.RAST.CDS.2643 and (Proteus_vulgaris_CSUR_P1868__.RAST.CDS.2409 or Proteus_vulgaris_CSUR_P1868__.RAST.CDS.2410))

7. dTDP-4-amino-4,6-dideoxy-D-glucose acetyltransferase (TDPADGAT), EC 2.3.1.210
   Acetyl-CoA + dTDP-4-amino-4,6-dideoxy-D-galactose -> CoA + dTDP-4-acetamido-4,6-dideoxy-D-galactose + H+  (cytoplasm)
   Genes: Proteus_vulgaris_CSUR_P1868__.RAST.CDS.3576

8. DTDP-4-Dehydrorhamnose 3, 5-Epimerase (TDPDRE), EC 5.1.3.13
   dTDP-4-dehydro-6-deoxy-alpha-D-glucose(2-) -> dTDP-4-dehydro-6-deoxy-L-mannose(2-)  (cytoplasm)

9. myristoyl-lipoteichoic acid synthesis (n=24), linked, N-acetylglucosamine substituted (TECA5S140), EC 2.7.8.-
   Myristoyllipoteichoic acid (n=24), linked, unsubstituted + 24 UDP-N-acetyl-alpha-D-glucosamine(2-) <-> 24 H+ + Myristoyllipoteichoic acid (n=24), linked, N-acetyl-D-glucosamine + 24 UDP  (cytoplasm)
   Genes: Proteus_vulgaris_CSUR_P1868__.RAST.CDS.3582

10. palmitoyl-lipoteichoic acid synthesis (n=24), linked, N-acetylglucosamine substituted (TECA5S160), EC 2.7.8.-
   Palmitoyllipoteichoic acid (n=24), linked, unsubstituted + 24 UDP-N-acetyl-alpha-D-glucosamine(2-) <-> 24 H+ + Palmitoyllipoteichoic acid (n=24), linked, N-acetyl-D-glucosamine + 24 UDP  (cytoplasm)
   Genes: Proteus_vulgaris_CSUR_P1868__.RAST.CDS.3582

11. stearoyl-lipoteichoic acid synthesis (n=24), linked, N-acetylglucosamine substituted (TECA5S180), EC 2.7.8.-
   Stearoyllipoteichoic acid (n=24), linked, unsubstituted + 24 UDP-N-acetyl-alpha-D-glucosamine(2-) <-> 24 H+ + Stearoyllipoteichoic acid (n=24), linked, N-acetyl-D-glucosamine + 24 UDP  (cytoplasm)
   Genes: Proteus_vulgaris_CSUR_P1868__.RAST.CDS.3582

12. anteisopentadecanoyl-lipoteichoic acid synthesis (n=24), linked, N-acetylglucosamine substituted (TECA5SAI15), EC 2.7.8.-
   Anteisopentadecanoyllipoteichoic acid (n=24), linked, unsubstituted + 24 UDP-N-acetyl-alpha-D-glucosamine(2-) <-> Anteisopentadecanoyllipoteichoic acid (n=24), linked, N-acetyl-D-glucosamine + 24 H+ + 24 UDP  (cytoplasm)
   Genes: Proteus_vulgaris_CSUR_P1868__.RAST.CDS.3582

13. anteisoheptadecanoyl-lipoteichoic acid synthesis (n=24), linked, N-acetylglucosamine substituted (TECA5SAI17), EC 2.7.8.-
   Anteisoheptadecanoyllipoteichoic acid (n=24), linked, unsubstituted + 24 UDP-N-acetyl-alpha-D-glucosamine(2-) <-> Anteisoheptadecanoyllipoteichoic acid (n=24), linked, N-acetyl-D-glucosamine + 24 H+ + 24 UDP  (cytoplasm)
   Genes: Proteus_vulgaris_CSUR_P1868__.RAST.CDS.3582

14. isotetradecanoyl-lipoteichoic acid synthesis (n=24), linked, N-acetylglucosamine substituted (TECA5SI14), EC 2.7.8.-
   Isotetradecanoyllipoteichoic acid (n=24), linked, unsubstituted + 24 UDP-N-acetyl-alpha-D-glucosamine(2-) <-> 24 H+ + Isotetradecanoyllipoteichoic acid (n=24), linked, N-acetyl-D-glucosamine + 24 UDP  (cytoplasm)
   Genes: Proteus_vulgaris_CSUR_P1868__.RAST.CDS.3582

15. isopentadecanoyl-lipoteichoic acid synthesis (n=24), linked, N-acetylglucosamine substituted (TECA5SI15), EC 2.7.8.-
   Isopentadecanoyllipoteichoic acid (n=24), linked, unsubstituted + 24 UDP-N-acetyl-alpha-D-glucosamine(2-) <-> 24 H+ + Isopentadecanoyllipoteichoic acid (n=24), linked, N-acetyl-D-glucosamine + 24 UDP  (cytoplasm)
   Genes: Proteus_vulgaris_CSUR_P1868__.RAST.CDS.3582

16. isohexadecanoyl-lipoteichoic acid synthesis (n=24), linked, N-acetylglucosamine substituted (TECA5SI16), EC 2.7.8.-
   Isohexadecanoyllipoteichoic acid (n=24), linked, unsubstituted + 24 UDP-N-acetyl-alpha-D-glucosamine(2-) <-> 24 H+ + Isohexadecanoyllipoteichoic acid (n=24), linked, N-acetyl-D-glucosamine + 24 UDP  (cytoplasm)
   Genes: Proteus_vulgaris_CSUR_P1868__.RAST.CDS.3582

17. isoheptadecanoyl-lipoteichoic acid synthesis (n=24), linked, N-acetylglucosamine substituted (TECA5SI17), EC 2.7.8.-
   Isoheptadecanoyllipoteichoic acid (n=24), linked, unsubstituted + 24 UDP-N-acetyl-alpha-D-glucosamine(2-) <-> 24 H+ + Isoheptadecanoyllipoteichoic acid (n=24), linked, N-acetyl-D-glucosamine + 24 UDP  (cytoplasm)
   Genes: Proteus_vulgaris_CSUR_P1868__.RAST.CDS.3582

18. UDP-N-acetylenolpyruvoylglucosamine reductase (UAPGR), EC 1.1.1.158
   H+ + NADPH + UDP-N-acetyl-3-O-(1-carboxyvinyl)-D-glucosamine -> NADP+ + UDP-N-acetylmuramate  (cytoplasm)
   Genes: Proteus_vulgaris_CSUR_P1868__.RAST.CDS.4102

19. UDP-N-acetylmuramoyl-L-alanine synthetase (UAMAS), EC 6.3.2.8
   L-alanine + ATP + UDP-N-acetylmuramate -> ADP + H+ + phosphate + UDP-N-acetylmuramoyl-L-alanine  (cytoplasm)
   Genes: Proteus_vulgaris_CSUR_P1868__.RAST.CDS.1617

20. UDP-N-acetylmuramoyl-L-alanyl-D-glutamate synthetase (UAMAGS), EC 6.3.2.9
   ATP + D-Glutamate + UDP-N-acetylmuramoyl-L-alanine -> ADP + H+ + phosphate + UDP-N-acetylmuramoyl-L-alanyl-D-glutamate  (cytoplasm)
   Genes: Proteus_vulgaris_CSUR_P1868__.RAST.CDS.1620

21. UDP-N-acetylmuramoyl-L-alanyl-D-glutamyl-meso-2,6-diaminopimelate synthetase (UAAGDS), EC 6.3.2.13
   meso-2,6-Diaminoheptanedioate + ATP + UDP-N-acetylmuramoyl-L-alanyl-D-glutamate -> ADP + H+ + phosphate + UDP-N-acetylmuramoyl-L-alanyl-D-gamma-glutamyl-meso-2,6-diaminopimelate  (cytoplasm)
   Genes: Proteus_vulgaris_CSUR_P1868__.RAST.CDS.1623

22. UDP-N-acetylmuramoyl-L-alanyl-D-glutamyl-meso-2,6-diaminopimeloyl-D-alanyl-D-alanine synthetase (UGMDDS), EC 6.3.2.15
   D-Alanyl-D-alanine + ATP + UDP-N-acetylmuramoyl-L-alanyl-D-gamma-glutamyl-meso-2,6-diaminopimelate -> ADP + H+ + phosphate + UDP-N-acetylmuramoyl-L-alanyl-D-glutamyl-meso-2,6-diaminopimeloyl-D-alanyl-D-alanine  (cytoplasm)

23. phospho-N-acetylmuramoyl-pentapeptide-transferase (meso-2,6-diaminopimelate) (PAPPT3), EC 2.7.8.13
   Undecaprenyl phosphate + UDP-N-acetylmuramoyl-L-alanyl-D-glutamyl-meso-2,6-diaminopimeloyl-D-alanyl-D-alanine -> Undecaprenyl-diphospho-N-acetylmuramoyl-L-alanyl-D-glutamyl-meso-2,6-diaminopimeloyl-D-alanyl-D-alanine + UMP  (cytoplasm)
   Genes: Proteus_vulgaris_CSUR_P1868__.RAST.CDS.1621

24. UDP-N-acetylglucosamine-N-acetylmuramyl-(pentapeptide)pyrophosphoryl-undecaprenol N-acetylglucosamine transferase (UAGPT3), EC 2.4.1.227
   UDP-N-acetyl-alpha-D-glucosamine(2-) + Undecaprenyl-diphospho-N-acetylmuramoyl-L-alanyl-D-glutamyl-meso-2,6-diaminopimeloyl-D-alanyl-D-alanine -> H+ + Undecaprenyl-diphospho-N-acetylmuramoyl-(N-acetylglucosamine)-L-ala-D-glu-meso-2,6-diaminopimeloyl-D-ala-D-ala + UDP  (cytoplasm)
   Genes: Proteus_vulgaris_CSUR_P1868__.RAST.CDS.1618

25. glutamine synthetase (uaagmda) (GLNSP3), EC 6.3.1.2
   ATP + Ammonium + Undecaprenyl-diphospho-N-acetylmuramoyl-(N-acetylglucosamine)-L-ala-D-glu-meso-2,6-diaminopimeloyl-D-ala-D-ala -> ADP + H+ + phosphate + Undecaprenyl-diphospho-N-acetylmuramoyl-(N-acetylglucosamine)-L-alanyl-D-glutaminyl-meso-2,6-diaminopimeloyl-D-alanyl-D-alanine  (cytoplasm)
   Genes: Proteus_vulgaris_CSUR_P1868__.RAST.CDS.1101

26. Peptidoglycan subunit synthesis (PEPGLY)
   Peptidoglycan polymer (n-1 subunits) + H+ + Undecaprenyl-diphospho-N-acetylmuramoyl-(N-acetylglucosamine)-L-ala-D-glu-meso-2,6-diaminopimeloyl-D-ala-D-ala -> Peptidoglycan polymer (n subunits) + CO2 + Undecaprenyl diphosphate  (cytoplasm)
   Genes: Proteus_vulgaris_CSUR_P1868__.RAST.CDS.1241 or Proteus_vulgaris_CSUR_P1868__.RAST.CDS.2774 or Proteus_vulgaris_CSUR_P1868__.RAST.CDS.3719 or Proteus_vulgaris_CSUR_P1868__.RAST.CDS.1240

27. undecaprenyl-diphosphatase (UDCPDP), EC 3.6.1.27
   H2O + Undecaprenyl diphosphate -> H+ + phosphate + Undecaprenyl phosphate  (cytoplasm)

28. UDP-N-acetylglucosamine:undecaprenylphosphate N-acetylglucosamine -1-phosphate transferase (ACGAMT), EC 2.7.8.33
   UDP-N-acetyl-alpha-D-glucosamine(2-) + Undecaprenyl phosphate -> UMP + Undecaprenyl diphospho N-acetyl-glucosamine  (cytoplasm)
   Genes: Proteus_vulgaris_CSUR_P1868__.RAST.CDS.3582

29. phospho-N-acetylmuramoyl-pentapeptide-transferase (gamma-glutamate) (PAPPT2), EC 2.7.8.13
   UDP-N-acetylmuramoyl-L-alanyl-gamma-D-glutamyl-L-lysyl-D-alanyl-D-alanine + Undecaprenyl phosphate -> Undecaprenyl-diphospho-N-acetylmuramoyl-L-alanyl-gamma-D-glutamyl-L-lysyl-D-alanyl-D-alanine + UMP  (cytoplasm)
   Genes: Proteus_vulgaris_CSUR_P1868__.RAST.CDS.1621

30. UDP-N-acetylglucosamine-N-acetylmuramyl-(pentapeptide)pyrophosphoryl-undecaprenol N-acetylglucosamine transferase (UAGPT2), EC 2.4.1.227
   Undecaprenyl-diphospho-N-acetylmuramoyl-L-alanyl-gamma-D-glutamyl-L-lysyl-D-alanyl-D-alanine + UDP-N-acetyl-alpha-D-glucosamine(2-) -> H+ + Undecaprenyl-diphospho-N-acetylmuramoyl-(N-acetylglucosamine)-L-alanyl-gamma-D-glutamyl-L-lysyl-D-alanyl-D-alanine + UDP  (cytoplasm)
   Genes: Proteus_vulgaris_CSUR_P1868__.RAST.CDS.1618

31. glutamine synthetase (uaaGgla) (GLNSP2), EC 6.3.1.2
   ATP + Ammonium + Undecaprenyl-diphospho-N-acetylmuramoyl-(N-acetylglucosamine)-L-alanyl-gamma-D-glutamyl-L-lysyl-D-alanyl-D-alanine -> ADP + H+ + phosphate + Undecaprenyl-diphospho-N-acetylmuramoyl-(N-acetylglucosamine)-L-alanyl-D-isoglutaminyl-L-lysyl-D-alanyl-D-alanine  (cytoplasm)
   Genes: Proteus_vulgaris_CSUR_P1868__.RAST.CDS.1101

32. Undecaprenyl diphosphate synthase (UDCPDPS), EC 2.5.1.31
   Farnesyl diphosphate + 8 Isopentenyl diphosphate -> 8 Diphosphate + Undecaprenyl diphosphate  (cytoplasm)
   Genes: Proteus_vulgaris_CSUR_P1868__.RAST.CDS.2551

Genes: Proteus_vulgaris_CSUR_P1868__.RAST.CDS.3582, Proteus_vulgaris_CSUR_P1868__.RAST.CDS.3912, Proteus_vulgaris_CSUR_P1868__.RAST.CDS.1101, Proteus_vulgaris_CSUR_P1868__.RAST.CDS.3693, Proteus_vulgaris_CSUR_P1868__.RAST.CDS.2409, Proteus_vulgaris_CSUR_P1868__.RAST.CDS.2410, Proteus_vulgaris_CSUR_P1868__.RAST.CDS.2643, Proteus_vulgaris_CSUR_P1868__.RAST.CDS.1621, Proteus_vulgaris_CSUR_P1868__.RAST.CDS.1241, Proteus_vulgaris_CSUR_P1868__.RAST.CDS.2774, Proteus_vulgaris_CSUR_P1868__.RAST.CDS.3719, Proteus_vulgaris_CSUR_P1868__.RAST.CDS.1240, Proteus_vulgaris_CSUR_P1868__.RAST.CDS.2002, Proteus_vulgaris_CSUR_P1868__.RAST.CDS.3576, Proteus_vulgaris_CSUR_P1868__.RAST.CDS.1623, Proteus_vulgaris_CSUR_P1868__.RAST.CDS.1618, Proteus_vulgaris_CSUR_P1868__.RAST.CDS.1620, Proteus_vulgaris_CSUR_P1868__.RAST.CDS.1617, Proteus_vulgaris_CSUR_P1868__.RAST.CDS.4102, Proteus_vulgaris_CSUR_P1868__.RAST.CDS.2551